Pentose phosphate pathway in Stenotrophomonas humi

Class: Carbohydrate degradation. Proteins placed by automatic annotation (unreviewed entries).

Sub-pathway: D-ribose 5-phosphate from D-ribulose 5-phosphate (non-oxidative stage)
Step 1 of 1: ribose-5-phosphate isomerase (EC 5.3.1.6). Genes: rpiA (ABB26_06700, A0A0R0CFB9)
  aldehydo-D-ribose 5-phosphate = D-ribulose 5-phosphate [RHEA:14657]

Sub-pathway: D-glyceraldehyde 3-phosphate and beta-D-fructose 6-phosphate from D-ribose 5-phosphate and D-xylulose 5-phosphate (non-oxidative stage)
Step 2 of 3: transaldolase (EC 2.2.1.2). Genes: ABB26_07390 (A0A0R0C3X0), ABB26_12995 (A0A0R0C9L4)
  D-sedoheptulose 7-phosphate + D-glyceraldehyde 3-phosphate = D-erythrose 4-phosphate + beta-D-fructose 6-phosphate [RHEA:17053]

Sub-pathway: D-ribulose 5-phosphate from D-glucose 6-phosphate (oxidative stage)
Step 1 of 3: glucose-6-phosphate dehydrogenase (NADP(+)) (EC 1.1.1.49); glucose-6-phosphate dehydrogenase [NAD(P)(+)] (EC 1.1.1.363). Genes: zwf (ABB26_01605, A0A0R0C9A2)
  D-glucose 6-phosphate + NADP(+) = 6-phospho-D-glucono-1,5-lactone + NADPH + H(+) [RHEA:15841]
Step 2 of 3: 6-phosphogluconolactonase (EC 3.1.1.31). Genes: pgl (ABB26_01595, A0A0R0CLC8)
  6-phospho-D-glucono-1,5-lactone + H2O = 6-phospho-D-gluconate + H(+) [RHEA:12556]

Not placed at a step:
Other members. Genes: ABB26_05455 (A0A0R0CF67)
